One subsystem of EMBL GEMs Rhodospira trueperi ATCC 700224, a genome-scale metabolic model of Rhodospira trueperi ATCC 700224: 51 reactions and 25 genes.
The model file names no subsystems; reactions are grouped by the subsystem or pathway that their identifiers have in BiGG, VMH, KEGG or MetaCyc, so a group may be only a fragment of its pathway.

reaction | equation | compartment | EC | gene rule | PMID
Acyl-CoA dehydrogenase (butanoyl-CoA) | Butanoyl-CoA + FAD <=> Crotonoyl-CoA + FADH2 | cytosol | 1.3.99.3 | WP_092782137.1 or WP_092786548.1 or WP_092787977.1 | -
3-hydroxyacyl-CoA dehydratase (3-hydroxybutanoyl-CoA) | (S)-3-Hydroxybutanoyl-CoA <=> Crotonoyl-CoA + H2O | cytosol | 4.2.1.55 | WP_092781199.1 or WP_092782982.1 or WP_092787538.1 or WP_092787779.1 | -
Acyl-CoA dehydrogenase (hexanoyl-CoA) | FAD + Hexanoyl-CoA (n-C6:0CoA) <=> FADH2 + Trans-Hex-2-enoyl-CoA | cytosol | 1.3.99.3 | WP_092782137.1 or WP_092786548.1 or WP_092787977.1 | -
3-hydroxyacyl-CoA dehydratase (3-hydroxyhexanoyl-CoA) | (S)-3-Hydroxyhexanoyl-CoA <=> H2O + Trans-Hex-2-enoyl-CoA | cytosol | 4.2.1.74 | WP_092781199.1 or WP_092782982.1 or WP_092787538.1 or WP_092787779.1 | -
Acyl-CoA dehydrogenase (octanoyl-CoA) | FAD + Octanoyl-CoA (n-C8:0CoA) <=> FADH2 + Trans-Oct-2-enoyl-CoA | cytosol | 1.3.99.3 | WP_092782137.1 or WP_092787977.1 | -
3-hydroxyacyl-CoA dehydratase (3-hydroxyoctanoyl-CoA) | (S)-3-Hydroxyoctanoyl-CoA <=> H2O + Trans-Oct-2-enoyl-CoA | cytosol | 4.2.1.74 | WP_092781199.1 or WP_092782982.1 or WP_092787538.1 or WP_092787779.1 | -
Acyl-CoA dehydrogenase (decanoyl-CoA) | Decanoyl-CoA (n-C10:0CoA) + FAD <=> Trans-Dec-2-enoyl-CoA + FADH2 | cytosol | 1.3.99.3 | WP_092782137.1 or WP_092787977.1 | -
3-hydroxyacyl-CoA dehydratase (3-hydroxydecanoyl-CoA) | (S)-3-Hydroxydecanoyl-CoA <=> Trans-Dec-2-enoyl-CoA + H2O | cytosol | 4.2.1.74 | WP_092781199.1 or WP_092782982.1 or WP_092787538.1 or WP_092787779.1 | -
Acyl-CoA dehydrogenase (dodecanoyl-CoA) | Dodecanoyl-CoA (n-C12:0CoA) + FAD => Trans-Dodec-2-enoyl-CoA + FADH2 | cytosol | 1.3.99.3 | WP_092782137.1 or WP_092787977.1 | -
3-hydroxyacyl-CoA dehydratase (3-hydroxydodecanoyl-CoA) | (S)-3-Hydroxydodecanoyl-CoA <=> Trans-Dodec-2-enoyl-CoA + H2O | cytosol | 4.2.1.74 | WP_092781199.1 or WP_092782982.1 or WP_092787538.1 or WP_092787779.1 | -
Acyl-CoA dehydrogenase (tetradecanoyl-CoA) | FAD + Tetradecanoyl-CoA (n-C14:0CoA) <=> FADH2 + Trans-Tetradec-2-enoyl-CoA | cytosol | 1.3.99.3 | WP_092782137.1 or WP_092787977.1 | -
3-cis-2-trans-enoyl-CoA isomerase | Tetradecenoyl-CoA (n-C14:1CoA) <=> Trans-Tetradec-2-enoyl-CoA | cytosol | 5.3.3.8 | WP_092781199.1 or WP_092782982.1 or WP_092787538.1 or WP_092788060.1 | -
3-hydroxyacyl-CoA dehydratase (3-hydroxytetradecanoyl-CoA) | (S)-3-Hydroxytetradecanoyl-CoA <=> H2O + Trans-Tetradec-2-enoyl-CoA | cytosol | 4.2.1.74 | WP_092781199.1 or WP_092782982.1 or WP_092787538.1 or WP_092787779.1 | -
Acyl-CoA dehydrogenase (octadecanoyl-CoA) | FAD + Stearoyl-CoA (n-C18:0CoA) <=> FADH2 + Trans-Octadec-2-enoyl-CoA | cytosol | - | WP_092782137.1 or WP_092787977.1 | -
3-cis-2-trans-enoyl-CoA isomerase | Octadecenoyl-CoA (n-C18:1CoA) <=> Trans-Octadec-2-enoyl-CoA | cytosol | 5.3.3.8 | WP_092781199.1 or WP_092782982.1 or WP_092787538.1 or WP_092788060.1 | -
3-hydroxyacyl-CoA dehydratase (3-hydroxyoctadecanoyl-CoA) | (S)-3-Hydroxyoctadecanoyl-CoA <=> H2O + Trans-Octadec-2-enoyl-CoA | cytosol | 4.2.1.134 | WP_092781199.1 or WP_092782982.1 or WP_092787538.1 | -
3-cis-2-trans-enoyl-CoA isomerase | Hexadecenoyl-CoA (n-C16:1CoA) <=> Trans-Hexadec-2-enoyl-CoA | cytosol | 5.3.3.8 | WP_092781199.1 or WP_092782982.1 or WP_092787538.1 or WP_092788060.1 | -
Acyl-CoA dehydrogenase (hexadecanoyl-CoA) | FAD + Palmitoyl-CoA (n-C16:0CoA) <=> FADH2 + Trans-Hexadec-2-enoyl-CoA | cytosol | 1.3.99.3 | WP_092782137.1 or WP_092787977.1 | -
3-hydroxyacyl-CoA dehydratase (3-hydroxyhexadecanoyl-CoA) | (S)-3-Hydroxyhexadecanoyl-CoA <=> H2O + Trans-Hexadec-2-enoyl-CoA | cytosol | 4.2.1.74 | WP_092781199.1 or WP_092782982.1 or WP_092787538.1 or WP_092787779.1 | -
Acetyl-CoA C-acetyltransferase | 2 Acetyl-CoA <=> Acetoacetyl-CoA + CoA | cytosol | 2.3.1.9 | WP_092783003.1 or WP_092787562.1 or WP_092787685.1 | -
3-hydroxyacyl-CoA dehydrogenase (acetoacetyl-CoA) | Acetoacetyl-CoA + H+ + NADH <=> (S)-3-Hydroxybutanoyl-CoA + NAD+ | cytosol | 1.1.1.35 | WP_092786828.1 | -
3-hydroxyacyl-CoA dehydrogenase (acetoacetyl-CoA) | (S)-3-Hydroxybutanoyl-CoA + NAD+ => Acetoacetyl-CoA + H+ + NADH | cytosol | 1.1.1.35 | WP_092780638.1 or WP_092788060.1 | -
3-ketoacyl-CoA thiolase | Acetoacetyl-CoA + CoA => 2 Acetyl-CoA | cytosol | 2.3.1.9 | WP_092786544.1 | -
Acetyl-CoA C-acyltransferase (butanoyl-CoA) (r) | Acetyl-CoA + Butanoyl-CoA <=> 3-Oxohexanoyl-CoA + CoA | cytosol | 2.3.1.9 | - | -
3-hydroxyacyl-CoA dehydrogenase (3-oxohexanoyl-CoA) | 3-Oxohexanoyl-CoA + H+ + NADH <=> (S)-3-Hydroxyhexanoyl-CoA + NAD+ | cytosol | 1.1.1.35 | WP_092786828.1 | -
3-hydroxyacyl-CoA dehydrogenase (3-oxohexanoyl-CoA) | (S)-3-Hydroxyhexanoyl-CoA + NAD+ => 3-Oxohexanoyl-CoA + H+ + NADH | cytosol | 1.1.1.35 | WP_092780638.1 or WP_092788060.1 | -
Acetyl-CoA C-acyltransferase (hexanoyl-CoA) (r) | Acetyl-CoA + Hexanoyl-CoA (n-C6:0CoA) <=> 3-Oxooctanoyl-CoA + CoA | cytosol | 2.3.1.9 | - | -
3-hydroxyacyl-CoA dehydrogenase (3-oxooctanoyl-CoA) | 3-Oxooctanoyl-CoA + H+ + NADH <=> (S)-3-Hydroxyoctanoyl-CoA + NAD+ | cytosol | 1.1.1.35 | WP_092786828.1 | -
3-hydroxyacyl-CoA dehydrogenase (3-oxooctanoyl-CoA) | (S)-3-Hydroxyoctanoyl-CoA + NAD+ => 3-Oxooctanoyl-CoA + H+ + NADH | cytosol | 1.1.1.35 | WP_092780638.1 or WP_092788060.1 | -
Acetyl-CoA C-acyltransferase (octanoyl-CoA) (r) | Acetyl-CoA + Octanoyl-CoA (n-C8:0CoA) <=> 3-Oxodecanoyl-CoA + CoA | cytosol | 2.3.1.9 | - | -
3-hydroxyacyl-CoA dehydrogenase (3-oxodecanoyl-CoA) | 3-Oxodecanoyl-CoA + H+ + NADH <=> (S)-3-Hydroxydecanoyl-CoA + NAD+ | cytosol | 1.1.1.35 | WP_092786828.1 | -
3-hydroxyacyl-CoA dehydrogenase (3-oxodecanoyl-CoA) | (S)-3-Hydroxydecanoyl-CoA + NAD+ => 3-Oxodecanoyl-CoA + H+ + NADH | cytosol | 1.1.1.35 | WP_092780638.1 or WP_092788060.1 | -
Acetyl-CoA C-acyltransferase (tetradecanoyl-CoA) (r) | Acetyl-CoA + Tetradecanoyl-CoA (n-C14:0CoA) <=> 3-Oxohexadecanoyl-CoA + CoA | cytosol | 2.3.1.9 | - | -
3-hydroxyacyl-CoA dehydrogenase (3-oxohexadecanoyl-CoA) | 3-Oxohexadecanoyl-CoA + H+ + NADH <=> (S)-3-Hydroxyhexadecanoyl-CoA + NAD+ | cytosol | 1.1.1.35 | WP_092786828.1 | -
3-hydroxyacyl-CoA dehydrogenase (3-oxohexadecanoyl-CoA) | (S)-3-Hydroxyhexadecanoyl-CoA + NAD+ => 3-Oxohexadecanoyl-CoA + H+ + NADH | cytosol | 1.1.1.35 | WP_092780638.1 or WP_092788060.1 | -
Acetyl-CoA acyltransferase (hexadecanoyl-CoA), (r) | 3-Oxooctadecanoyl-CoA + CoA <=> Acetyl-CoA + Palmitoyl-CoA (n-C16:0CoA) | cytosol | - | - | -
Acetyl-CoA carboxylase | Acetyl-CoA + ATP + Bicarbonate => ADP + H+ + Malonyl-CoA + Phosphate | cytosol | 6.4.1.2 | WP_092784689.1 and WP_092784692.1 and WP_092786853.1 and WP_092787536.1 | -
Malonyl-CoA-ACP transacylase | Acyl carrier protein + Malonyl-CoA <=> CoA + Malonyl-[acyl-carrier protein] | cytosol | 2.3.1.86 | WP_092784954.1 | -
Beta-ketoacyl-ACP synthase | Acetyl-ACP + H+ + Malonyl-[acyl-carrier protein] => Acyl carrier protein + Acetoacetyl-ACP + CO2 | cytosol | 2.3.1.86 | WP_092780932.1 or WP_092781659.1 or WP_092784945.1 | -
Acetyl-CoA ACP transacylase | Acyl carrier protein + Acetyl-CoA <=> Acetyl-ACP + CoA | cytosol | 2.3.1.86 | WP_092780932.1 or WP_092784945.1 or (WP_092780932.1 and WP_092784948.1) | -
Beta-ketoacyl-ACP synthase (2) | Acetyl-CoA + H+ + Malonyl-[acyl-carrier protein] => Acetoacetyl-ACP + CO2 + CoA | cytosol | 2.3.1.180 | WP_092780932.1 or WP_092784945.1 | -
3-hydroxy-myristoyl-ACP synthesis | Dodecanoyl-ACP (n-C12:0ACP) + 2 H+ + Malonyl-[acyl-carrier protein] + NADPH => (R)-3-Hydroxytetradecanoyl-[acyl-carrier protein] + Acyl carrier protein + CO2 + NADP+ | cytosol | - | WP_092784945.1 and WP_092784951.1 | -
Malonyl-ACP decarboxylase | H+ + Malonyl-[acyl-carrier protein] => Acetyl-ACP + CO2 | cytosol | 4.1.1.87 | WP_092780932.1 or WP_092781659.1 or WP_092784945.1 | -
CDP-Diacylglycerol pyrophostatase (Ecoli) | H2O + 0.02 CDPdiacylglycerol (E coli) => CMP + 2 H+ + 0.02 Phosphatidate (E.coli) | cytosol | - | - | -
CDP-Diacylglycerol synthetase (Ecoli) | CTP + H+ + 0.02 Phosphatidate (E.coli) <=> Diphosphate + 0.02 CDPdiacylglycerol (E coli) | cytosol | - | WP_092787458.1 | -
3-hydroxyacyl-CoA dehydrogenase (3-oxododecanoyl-CoA) | 3-Oxododecanoyl-CoA + H+ + NADH <=> (S)-3-Hydroxydodecanoyl-CoA + NAD+ | cytosol | 1.1.1.35 | WP_092786828.1 | -
3-hydroxyacyl-CoA dehydrogenase (3-oxododecanoyl-CoA) | (S)-3-Hydroxydodecanoyl-CoA + NAD+ => 3-Oxododecanoyl-CoA + H+ + NADH | cytosol | 1.1.1.35 | WP_092780638.1 or WP_092788060.1 | -
3-hydroxyacyl-CoA dehydrogenase (3-oxotetradecanoyl-CoA) | 3-Oxotetradecanoyl-CoA + H+ + NADH <=> (S)-3-Hydroxytetradecanoyl-CoA + NAD+ | cytosol | 1.1.1.35 | WP_092786828.1 | -
3-hydroxyacyl-CoA dehydrogenase (3-oxotetradecanoyl-CoA) | (S)-3-Hydroxytetradecanoyl-CoA + NAD+ => 3-Oxotetradecanoyl-CoA + H+ + NADH | cytosol | 1.1.1.35 | WP_092780638.1 or WP_092788060.1 | -
3-hydroxyacyl-CoA dehydrogenase (3-oxooctadecanoyl-CoA), peroxisomal | 3-Oxooctadecanoyl-CoA + H+ + NADH <=> (S)-3-Hydroxyoctadecanoyl-CoA + NAD+ | cytosol | 1.1.1.35 | WP_092786828.1 | -
3-hydroxyacyl-CoA dehydrogenase (3-oxooctadecanoyl-CoA) | (S)-3-Hydroxyoctadecanoyl-CoA + NAD+ => 3-Oxooctadecanoyl-CoA + H+ + NADH | cytosol | 1.1.1.35 | WP_092788060.1 | -

Genes: WP_092783003.1, WP_092787562.1, WP_092787685.1, WP_092784689.1, WP_092784692.1, WP_092786853.1, WP_092787536.1, WP_092782137.1, WP_092786548.1, WP_092787977.1, WP_092780932.1, WP_092784945.1, WP_092784948.1, WP_092781199.1, WP_092782982.1, WP_092787538.1, WP_092788060.1, WP_092787458.1, WP_092787779.1, WP_092786828.1, WP_092780638.1, WP_092781659.1, WP_092784951.1, WP_092786544.1, WP_092784954.1

Subsystem: Membrane Lipid Metabolism